Glycolysis / Gluconeogenesis in Cellulomonas bogoriensis 69B4 DSM 16987
Subsystem of EMBL GEMs Cellulomonas bogoriensis 69B4 DSM 16987, a genome-scale metabolic model of Cellulomonas bogoriensis 69B4 DSM 16987. It holds 22 reactions and 28 genes.
The model file names no subsystems; reactions are grouped by the subsystem or pathway that their identifiers have in BiGG, VMH, KEGG or MetaCyc, so a group may be only a fragment of its pathway.

1. Alcohol dehydrogenase (ethanol, NADP) (ALCD2y), EC 1.1.1.1, 1.1.1.184, 1.1.1.2
   Ethanol + Nicotinamide adenine dinucleotide phosphate <-> Acetaldehyde + H+ + Nicotinamide adenine dinucleotide phosphate - reduced  (cytosol)
   Genes: WP_035060260.1

2. Enolase (ENO), EC 4.2.1.11
   D-Glycerate 2-phosphate <-> H2O + Phosphoenolpyruvate  (cytosol)
   Genes: WP_035061923.1

3. Pyruvate kinase (PYK), EC 2.7.1.40
   ADP + H+ + Phosphoenolpyruvate -> ATP + Pyruvate  (cytosol)
   Genes: WP_035056679.1 or WP_035056824.1

4. L-lactate dehydrogenase (LDH_L), EC 1.1.1.27
   L-Lactate + Nicotinamide adenine dinucleotide <-> H+ + Nicotinamide adenine dinucleotide - reduced + Pyruvate  (cytosol)
   Genes: WP_084136563.1

5. Pyruvate dehydrogenase (PDH), EC 2.3.1.12
   Coenzyme A + Nicotinamide adenine dinucleotide + Pyruvate -> Acetyl-CoA + CO2 + Nicotinamide adenine dinucleotide - reduced  (cytosol)
   Genes: WP_035056864.1 and WP_035057062.1 and WP_035061090.1

6. Glycine-cleavage complex (GCCc), EC 1.8.1.4
   Nicotinamide adenine dinucleotide + Dihydrolipolprotein -> H+ + Nicotinamide adenine dinucleotide - reduced + Lipoylprotein  (cytosol)
   Genes: WP_035057062.1 or WP_035062768.1

7. Phosphoglycerate mutase (PGM), EC 5.4.2.12
   D-Glycerate 2-phosphate <-> 3-Phospho-D-glycerate  (cytosol)
   Genes: WP_035059390.1 or WP_035062385.1 or WP_035062788.1

8. Phosphoglycerate kinase (PGK), EC 2.7.2.3
   3-Phospho-D-glycerate + ATP <-> 3-Phospho-D-glyceroyl phosphate + ADP  (cytosol)
   Genes: WP_035056331.1

9. Glyceraldehyde-3-phosphate dehydrogenase (GAPD), EC 1.2.1.59
   Glyceraldehyde 3-phosphate + Nicotinamide adenine dinucleotide + Phosphate <-> 3-Phospho-D-glyceroyl phosphate + H+ + Nicotinamide adenine dinucleotide - reduced  (cytosol)
   Genes: WP_035056329.1

10. Fructose-bisphosphate aldolase (FBA), EC 4.1.2.13
   D-Fructose 1,6-bisphosphate <-> Dihydroxyacetone phosphate + Glyceraldehyde 3-phosphate  (cytosol)
   Genes: WP_035057768.1 or WP_035062043.1

11. Triose-phosphate isomerase (TPI), EC 5.3.1.1
   Dihydroxyacetone phosphate <-> Glyceraldehyde 3-phosphate  (cytosol)
   Genes: WP_035056331.1 or WP_035056333.1

12. Fructose-bisphosphatase (FBP), EC 3.1.3.11
   D-Fructose 1,6-bisphosphate + H2O -> D-Fructose 6-phosphate + Phosphate  (cytosol)
   Genes: WP_035062194.1

13. Phosphofructokinase (PFK), EC 2.7.1.11
   ATP + D-Fructose 6-phosphate -> ADP + D-Fructose 1,6-bisphosphate + H+  (cytosol)
   Genes: WP_035059812.1 or (WP_035056300.1 and WP_084136527.1)

14. Phosphofructokinase (ppi-dependent (PFK_ppi), EC 2.7.1.90
   D-Fructose 6-phosphate + Diphosphate -> D-Fructose 1,6-bisphosphate + H+ + Phosphate  (cytosol)
   Genes: WP_035059812.1

15. Glucose-6-phosphate isomerase (PGI), EC 5.3.1.9
   D-Glucose 6-phosphate <-> D-Fructose 6-phosphate  (cytosol)
   Genes: WP_035060621.1

16. Glucose-6-phosphate phosphatase (G6PP), EC 3.1.3.9
   D-Glucose 6-phosphate + H2O -> D-Glucose + Phosphate  (cytosol)
   Genes: WP_035062170.1

17. Hexokinase (D-glucose:ATP) (HEX1), EC 2.7.1.2
   ATP + D-Glucose -> ADP + D-Glucose 6-phosphate + H+  (cytosol)
   Genes: WP_035059808.1

18. 1,4-alpha-glucan branching enzyme (glycogen -> bglycogen) (GLBRAN2), EC 2.4.1.18
   Glycogen -> Branching glycogen  (cytosol)
   Genes: WP_035058826.1

19. Glycogen debranching enzyme (bglycogen -> glycogen) (GLDBRAN2), EC 2.4.1.18
   Branching glycogen -> Glycogen  (cytosol)
   Genes: WP_035059702.1

20. Glycogen phosphorylase (GLCP)
   Glycogen + Phosphate -> D-Glucose 1-phosphate  (cytosol)
   Genes: WP_035058824.1 or WP_035058826.1

21. Glucose-1-phosphate adenylyltransferase (GLGC), EC 2.7.7.27
   ATP + D-Glucose 1-phosphate + H+ -> ADPglucose + Diphosphate  (cytosol)
   Genes: WP_035058626.1

22. Glycogen synthase (ADPGlc) (GLCS1), EC 2.4.1.21
   ADPglucose -> ADP + Glycogen + H+  (cytosol)

Genes: WP_035060260.1, WP_035061923.1, WP_035057768.1, WP_035062043.1, WP_035062194.1, WP_035062170.1, WP_035056329.1, WP_035057062.1, WP_035062768.1, WP_035058826.1, WP_035058824.1, WP_035059702.1, WP_035058626.1, WP_035059808.1, WP_084136563.1, WP_035056864.1, WP_035061090.1, WP_035059812.1, WP_035056300.1, WP_084136527.1, WP_035060621.1, WP_035056331.1, WP_035059390.1, WP_035062385.1, WP_035062788.1, WP_035056679.1, WP_035056824.1, WP_035056333.1